Organism: Seongchinamella unica. Proteins placed by automatic annotation (unreviewed entries).

Member: mannonate dehydratase (EC 4.2.1.8). Genes: uxuA (E2F43_11530, A0A4R5LT43)
  D-mannonate = 2-dehydro-3-deoxy-D-gluconate + H2O [RHEA:20097]
Member: glucuronate isomerase (EC 5.3.1.12). Genes: uxaC (E2F43_11505, A0A4R5LT41)
  aldehydo-D-galacturonate = keto-D-tagaturonate [RHEA:27702]
  D-glucuronate = D-fructuronate [RHEA:13049]

Pathway: pentose and glucuronate interconversion (carbohydrate metabolism) in Seongchinamella unica.
